Organism: Syntrophotalea acetylenivorans. Proteins placed by automatic annotation (unreviewed entries).

Member: UDP-glucose 4-epimerase (EC 5.1.3.2). Genes: A7E78_04190 (A0A1L3GME4)
  UDP-alpha-D-glucose = UDP-alpha-D-galactose [RHEA:22168]

Pathway: galactose metabolism (carbohydrate metabolism) in Syntrophotalea acetylenivorans.
